Pentose phosphate pathway in Thermosyntropha lipolytica DSM 11003
Subsystem of EMBL GEMs Thermosyntropha lipolytica DSM 11003, a genome-scale metabolic model of Thermosyntropha lipolytica DSM 11003. It holds 7 reactions and 6 genes.
The model file names no subsystems; reactions are grouped by the subsystem or pathway that their identifiers have in BiGG, VMH, KEGG or MetaCyc, so a group may be only a fragment of its pathway.

1. Ribose-5-phosphate isomerase, EC 5.3.1.6
   Alpha-D-Ribose 5-phosphate ⇌ D-Ribulose 5-phosphate  (cytosol)
   Genes: WP_073091804.1

2. Ribulose 5-phosphate 3-epimerase, EC 5.1.3.1
   D-Ribulose 5-phosphate ⇌ D-Xylulose 5-phosphate  (cytosol)
   Genes: WP_073093220.1

3. Transketolase, EC 2.2.1.1
   Alpha-D-Ribose 5-phosphate + D-Xylulose 5-phosphate ⇌ Glyceraldehyde 3-phosphate + Sedoheptulose 7-phosphate  (cytosol)
   Genes: WP_073089458.1 and WP_073089498.1

4. Transaldolase, EC 2.2.1.2
   Glyceraldehyde 3-phosphate + Sedoheptulose 7-phosphate ⇌ D-Erythrose 4-phosphate + D-Fructose 6-phosphate  (cytosol)
   Genes: WP_073092575.1

5. Sedoheptulose 1,7-bisphosphate D-glyceraldehyde-3-phosphate-lyase, EC 4.1.2.13
   Sedoheptulose 1,7-bisphosphate ⇌ Dihydroxyacetone phosphate + D-Erythrose 4-phosphate  (cytosol)
   Genes: WP_073092578.1

6. Transketolase, EC 2.2.1.1
   D-Erythrose 4-phosphate + D-Xylulose 5-phosphate ⇌ D-Fructose 6-phosphate + Glyceraldehyde 3-phosphate  (cytosol)
   Genes: WP_073089458.1 and WP_073089498.1

7. Phosphofructokinase (s7p), EC 2.7.1.11
   ATP + Sedoheptulose 7-phosphate → ADP + H+ + Sedoheptulose 1,7-bisphosphate  (cytosol)

Genes: WP_073092578.1, WP_073093220.1, WP_073091804.1, WP_073092575.1, WP_073089458.1, WP_073089498.1